One subsystem of 698961.3 (emmamglass/Gardnerella_Pangenome), a genome-scale metabolic model of Gardnerella bretellae: 6 reactions and 6 genes.
The model file names no subsystems; reactions are grouped by the subsystem or pathway that their identifiers have in BiGG, VMH, KEGG or MetaCyc, so a group may be only a fragment of its pathway.
The model names genes by KEGG entries, such as atm:ANT_25940. These are probably homologs, not this organism's own genes.

1. 5-fluorouridine:phosphate alpha-D-ribosyltransferase, EC 2.4.2.3
   5-FU + Ribose 1-phosphate → 5-Fluorouridine + Phosphate  (cytosol)
   Genes: atm:ANT_25940 or psyt:DSAG12_03462

2. 6-Methylthiopurine 5'-Monophosphate Ribonucleotide:Diphosphate Phospho-D-Ribosyltransferase, EC 2.4.2.8
   6-Methylmercaptopurine + PRPP ⇌ 6-Methylthioinosine-5'-monophosphate + PPi + H+  (cytosol)
   Genes: gva:HMPREF0424_1133

3. 6-Thioinosine 5'-Monophosphate:Diphosphate Phospho-D-Ribosyltransferase, EC 2.4.2.8
   Mercaptopurine + PRPP ⇌ 6-Thioinosine 5'-monophosphate + PPi + H+  (cytosol)
   Genes: gva:HMPREF0424_1133

4. 6-thioinosine 5'-monophosphate:NAD+ oxidoreductase, EC 1.1.1.205
   6-Thioinosine 5'-monophosphate + H2O + NAD ⇌ 6-Thioxanthine 5'-monophosphate + NADH + H+  (cytosol)
   Genes: gva:HMPREF0424_0814 or gva:HMPREF0424_1082

5. 6-Thioxanthine 5'-Monophosphate:L-Glutamine Amido-Ligase (Amp-Forming), EC 6.3.5.2
   H2O + ATP + L-Glutamine + 6-Thioxanthine 5'-monophosphate ⇌ 6-Thioguanosine monophosphate + PPi + AMP + L-Glutamate + 3 H+  (cytosol)
   Genes: gva:HMPREF0424_0626

6. 6-Thioguanosine Monophosphate:Diphosphate Phospho-D-Ribosyltransferase, EC 2.4.2.8
   Thioguanine + PRPP ⇌ PPi + H+ + 6-Thioguanosine monophosphate  (cytosol)
   Genes: gva:HMPREF0424_1133

Genes: gva:HMPREF0424_0814, gva:HMPREF0424_1082, gva:HMPREF0424_0626, atm:ANT_25940, psyt:DSAG12_03462, gva:HMPREF0424_1133

Subsystem: Drug metabolism - other enzymes